A KEGG organism pathway
Organism: Mastomys coucha (southern multimammate mouse) (Eukaryotes > Animals > Mammals > Rodents)
Derived from the reference map by orthology, which does not show that the pathway is active here.

Interactions and regulation (reference wiring, genes placed by orthology)
- Rora/Rorb/Rorc is linked to Nfil3, Bmal1 and Cry1/Cry2 (relation type not given).
- Creb1 is linked to Per1/Per2/Per3 (relation type not given).
- Nr1d1/Nr1d2 is linked to Nfil3, Bmal1 and Cry1/Cry2 (relation type not given).
- Nfil3 is linked to Rora/Rorb/Rorc, Nr1d1/Nr1d2 and Per1/Per2/Per3 (relation type not given).
- Bhlhe40/Bhlhe41 is linked to Bmal1 (relation type not given).
- Dbp is linked to Rora/Rorb/Rorc, Nr1d1/Nr1d2 and Per1/Per2/Per3 (relation type not given).
- The complex of Cry1/Cry2 + Per2 + Csnk1d/116075903 [CSNK1E] is linked to the complex of Bmal1 + Clock/Npas2 (relation type not given).
- The complex of Bmal1 + Clock/Npas2 is linked to Cry1/Cry2, Per1/Per2/Per3, Bhlhe40/Bhlhe41, Dbp and Nr1d1/Nr1d2 (relation type not given).
- Csnk1d/116075903 [CSNK1E] is linked to Per1/Per2/Per3 (relation type not given).
- The complex of Rbx1/Cul1/Skp1 + Fbxw11/Btrc is linked to Per1/Per2/Per3 (relation type not given).
- The complex of Rbx1/Cul1/Skp1 + 116081438 [FBXL21] is linked to Cry1/Cry2 (relation type not given).
- 116081438 [FBXL21] is linked to Fbxl3 (relation type not given).
- The complex of Rbx1/Cul1/Skp1 + Fbxl3 is linked to Cry1/Cry2 (relation type not given).
- Prkaa1 group (Prkaa1, Prkaa2, Prkab1, Prkab2, Prkag1, Prkag3, Prkag2) is linked to Cry1/Cry2 (relation type not given).

Genes
- Clock (116071288): circadian locomoter output cycles protein kaput isoform X1 [K02223; EC 2.3.1.48]
- Cry1 (116075858): cryptochrome [K02295]
- Cry2 (116090499): cryptochrome [K02295]
- Bmal1 (116102817): aryl hydrocarbon receptor nuclear translocator-like protein 1 isoform X1 [K02296]
- Per2 (116088770): period circadian protein homolog 2 [K02633]
- Skp1 (116078246): S-phase kinase-associated protein 1 isoform X1 [K03094]
- Cul1 (116098531): cullin-1 [K03347]
- Fbxw11 (116078965): F-box/WD repeat-containing protein 11 isoform X1 [K03362]
- Btrc (116103918): F-box/WD repeat-containing protein 1A isoform X1 [K03362]
- Nr1d1 (116076772): nuclear receptor subfamily 1 group D member 1 [K03728]
- Bhlhe40 (116099365): class E basic helix-loop-helix protein 40 [K03729]
- Bhlhe41 (116099796): class E basic helix-loop-helix protein 41 [K03730]
- Rbx1 (116076358): E3 ubiquitin-protein ligase RBX1 [K03868; EC 2.3.2.32]
- Creb1 (116088513): cyclic AMP-responsive element-binding protein 1 isoform X1 [K05870]
- Prkaa1 (116083203): 5'-AMP-activated protein kinase catalytic subunit alpha-1 isoform X1 [K07198; EC 2.7.11.31]
- Prkaa2 (116096329): 5'-AMP-activated protein kinase catalytic subunit alpha-2 [K07198; EC 2.7.11.31]
- Prkab1 (116068264): 5'-AMP-activated protein kinase subunit beta-1 [K07199]
- Prkab2 (116093481): 5'-AMP-activated protein kinase subunit beta-2 isoform X1 [K07199]
- Prkag1 (116079191): 5'-AMP-activated protein kinase subunit gamma-1 isoform X1 [K07200]
- Prkag3 (116088583): 5'-AMP-activated protein kinase subunit gamma-3 isoform X1 [K07200]
- Prkag2 (116097568): 5'-AMP-activated protein kinase subunit gamma-2 isoform X1 [K07200]
- Nr1d2 (116084586): nuclear receptor subfamily 1 group D member 2 isoform X1 [K08531]
- Rora (116073826): nuclear receptor ROR-alpha isoform X1 [K08532]
- Rorb (116103645): nuclear receptor ROR-beta isoform X1 [K08533]
- Rorc (116093362): nuclear receptor ROR-gamma [K08534]
- Csnk1d (116079151): casein kinase I isoform X1 [K08959; EC 2.7.11.1]
- 116075903: casein kinase I isoform X1 [K08960; EC 2.7.11.1]
- Npas2 (116088335): neuronal PAS domain-containing protein 2 isoform X1 [K09026]
- Dbp (116102220): D site-binding protein [K09056]
- Nfil3 (116082135): nuclear factor interleukin-3-regulated protein [K09059]
- Fbxl3 (116085307): F-box/LRR-repeat protein 3 [K10269]
- 116081438: F-box/LRR-repeat protein 21 isoform X1 [K10287]
- Per1 (116077540): period circadian protein homolog 1 isoform X1 [K21944]
- Per3 (116097069): period circadian protein homolog 3 isoform X1 [K21945]

The pathway described above: Circadian rhythm - Mastomys coucha (southern multimammate mouse)
KEGG pathway mcoc04710
Class: Organismal Systems > Environmental adaptation
